Base excision repair - Lucilia sericata (common green bottle fly)
KEGG pathway lsq03410
Organism: Lucilia sericata (common green bottle fly) (Eukaryotes > Animals > Insects > Diptera)
The steps and any description are KEGG's general ones. This genome's genes are matched to them by orthology.
Class: Genetic Information Processing > Replication and repair

[Genes]
* Ogg1 (119599796): N-glycosylase/DNA lyase [K03660; EC 3.2.2.-, 4.2.99.18]
* Nthl1 (119612125): endonuclease III-like protein 1 [K10773; EC 3.2.2.-, 4.2.99.18]
* 119607434: single-strand selective monofunctional uracil DNA glycosylase-like [K10800; EC 3.2.2.-]
* Smug (119610769): single-strand selective monofunctional uracil DNA glycosylase [K10800; EC 3.2.2.-]
* PNKP (119608299): uncharacterized protein F21D5.5 [K08073; EC 3.1.3.32, 2.7.1.78]
* gkt (119612922): probable tyrosyl-DNA phosphodiesterase [K10862; EC 3.1.4.-]
* Dsp1 (119600733): high mobility group protein DSP1 isoform X1 [K10802]
* Parp1 (119602775): poly [ADP-ribose] polymerase [K24070; EC 2.4.2.30]
* Parg (119612249): poly(ADP-ribose) glycohydrolase isoform X1 [K07759; EC 3.2.1.143]
* XRCC1 (119616530): DNA repair protein XRCC1 isoform X1 [K10803]
* tam (119600165): DNA polymerase subunit gamma-1, mitochondrial [K02332; EC 2.7.7.7]
* DNApol-gamma35 (119603874): DNA polymerase subunit gamma-2, mitochondrial isoform X1 [K02333]
* DNAlig3 (119603652): DNA ligase 3 [K10776; EC 6.5.1.1]
* PolD1 (119612724): LOW QUALITY PROTEIN: DNA polymerase delta catalytic subunit [K02327; EC 2.7.7.7]
* 119614225: DNA polymerase delta catalytic subunit-like [K02327; EC 2.7.7.7]
* PolD2 (119613669): DNA polymerase delta subunit 2 [K02328]
* PolD3 (119610559): uncharacterized protein DDB_G0286299 [K03504]
* DNApol-epsilon255 (119608281): DNA polymerase epsilon catalytic subunit 1 [K02324; EC 2.7.7.7]
* DNApol-epsilon58 (119605249): DNA polymerase epsilon subunit 2 [K02325; EC 2.7.7.7]
* Chrac-14 (119609031): DNA polymerase epsilon subunit 3 [K02326; EC 2.7.7.7]
* PolE4 (119600101): DNA polymerase epsilon subunit 4 [K03506; EC 2.7.7.7]
* PCNA (119606733): proliferating cell nuclear antigen [K04802]
* Gnf1 (119605571): replication factor C subunit 1 [K10754]
* RfC4 (119607875): replication factor C subunit 2 [K10755]
* 119613647: replication factor C subunit 4 [K10755]
* RfC38 (119599929): replication factor C subunit 3 [K10756]
* 119601017: replication factor C subunit 5-like isoform X1 [K10756]
* Fen1 (119601795): flap endonuclease 1 [K04799; EC 3.1.-.-]
